Organism: Qingshengfaniella alkalisoli LN3S51, genome GCF_007855645.1 (Alphaproteobacteria); 5 of 8 orthologous groups of one pathway present.

- MET3, Sulfate adenylyltransferase small subunit (COG2046; EC 2.7.7.4): FPZ52_RS14275 (WP_146366283.1, 570 aa)
- CysC, Adenylylsulfate kinase (COG0529; EC 2.7.1.25): FPZ52_RS14275 (WP_146366283.1, 570 aa)
- CysH, Phosphoadenylyl sulfate (PAPS) reductase (COG0175; EC 1.8.4.8): FPZ52_RS04595 (WP_240804403.1, 251 aa)
- CysE, Serine acetyltransferase (COG1045; EC 2.3.1.30): FPZ52_RS04310 (WP_146364049.1, 267 aa), FPZ52_RS13935 (WP_146366223.1, 177 aa)
- CysK, Cysteine synthase (COG0031; EC 2.5.1.47): FPZ52_RS05665 (WP_146364531.1, 343 aa)
Not found in this genome: CysN (COG2895), CysJ (COG0369), CysI (COG0155)

Pathway or system: Cysteine biosynthesis.
